Organism: Acer truncatum
Source: MapMan bin assignment (PLAZA 5.0)

Genes assigned to this bin (2):
- Atru.chr3.265
- Atru.chr3.266

MapMan bin: Cell wall organisation > hemicellulose > xylan > biosynthesis > xylosyltransferase activities > xylosyltransferase (IRX14)
Identifier: 21.2.2.1.3.3
Parent bin: Cell wall organisation > hemicellulose > xylan > biosynthesis > xylosyltransferase activities
